Pathway: Glyoxylate and dicarboxylate metabolism - Lactobacillus kefiranofaciens subsp. kefiranofaciens
KEGG pathway lke00630
Organism: Lactobacillus kefiranofaciens subsp. kefiranofaciens (Prokaryotes > Bacteria > Bacilli > Lactobacillus)
Genes are placed on KEGG's reference pathway by orthology. The organism may not use every step.
Class: Metabolism > Carbohydrate metabolism

Reactions:
  Acetyl-CoA => Acetoacetyl-CoA. 2 Acetyl-CoA <=> CoA + Acetoacetyl-CoA (R00238, EC 2.3.1.9). Catalysed by acetyl-CoA C-acetyltransferase: WANG_1021.
  Glycine => L-Serine. 5,10-Methylenetetrahydrofolate + Glycine + H2O <=> Tetrahydrofolate + L-Serine (R00945, EC 2.1.2.1). Catalysed by glycine hydroxymethyltransferase: glyA (WANG_1875).
  Oxalyl-CoA => Formyl-CoA. Oxalyl-CoA <=> Formyl-CoA + CO2 (R01908, EC 4.1.1.8). Catalysed by oxalyl-CoA decarboxylase: WANG_0089.
  L-Glutamate => L-Glutamine. ATP + L-Glutamate + Ammonia <=> ADP + Orthophosphate + L-Glutamine (R00253, EC 6.3.1.2). Catalysed by glutamine synthetase: glnA (WANG_0283).
  D-Glycerate => 2-Phospho-D-glycerate. D-Glycerate + ATP <=> 2-Phospho-D-glycerate + ADP (R08572, EC 2.7.1.165). Catalysed by glycerate 2-kinase: WANG_0934.
